Valine, leucine and isoleucine biosynthesis - Thermacetogenium phaeum
KEGG pathway tpz00290
Organism: Thermacetogenium phaeum (Prokaryotes > Bacteria > Clostridia > Thermacetogenium)
The steps and any description are KEGG's general ones. This genome's genes are matched to them by orthology.
Class: Metabolism > Amino acid metabolism

Valine/isoleucine biosynthesis, pyruvate => valine / 2-oxobutanoate => isoleucine (module M00019, complete in this genome)
1. Pyruvate => (S)-2-Acetolactate. (S)-2-Acetolactate + CO2 <=> 2 Pyruvate (R00226, EC 2.2.1.6). Catalysed by acetolactate synthase I/II/III large subunit: ilvB (Tph_c19870); acetolactate synthase I/III small subunit: ilvH (Tph_c19860).
2. (S)-2-Acetolactate <=> 3-Hydroxy-3-methyl-2-oxobutanoic acid (R05071, EC 1.1.1.86). Catalysed by ketol-acid reductoisomerase: ilvC (Tph_c19850).
3. 3-Hydroxy-3-methyl-2-oxobutanoic acid <=> (R)-2,3-Dihydroxy-3-methylbutanoate. (R)-2,3-Dihydroxy-3-methylbutanoate + NADP+ <=> 3-Hydroxy-3-methyl-2-oxobutanoic acid + NADPH + H+ (R04440, EC 1.1.1.86). Catalysed by ketol-acid reductoisomerase: ilvC.
Alternative to steps 2-3: (S)-2-Acetolactate => (R)-2,3-Dihydroxy-3-methylbutanoate. (R)-2,3-Dihydroxy-3-methylbutanoate + NADP+ <=> (S)-2-Acetolactate + NADPH + H+ (R04439, EC 1.1.1.86). Catalysed by ketol-acid reductoisomerase: ilvC.
4. (R)-2,3-Dihydroxy-3-methylbutanoate => 3-Methyl-2-oxobutanoic acid. (R)-2,3-Dihydroxy-3-methylbutanoate <=> 3-Methyl-2-oxobutanoic acid + H2O (R04441, EC 4.2.1.9). Catalysed by dihydroxy-acid dehydratase: ilvD (Tph_c19880).
5. 3-Methyl-2-oxobutanoic acid => L-Valine. L-Valine + 2-Oxoglutarate <=> 3-Methyl-2-oxobutanoic acid + L-Glutamate (R01214, EC 2.6.1.42). Catalysed by branched-chain amino acid aminotransferase: ilvE1 (Tph_c19890), ilvE2 (Tph_c20540).
6. New starting compound: 2-Oxobutanoate => (S)-2-Aceto-2-hydroxybutanoate. Pyruvate + 2-Oxobutanoate <=> (S)-2-Aceto-2-hydroxybutanoate + CO2 (R08648, EC 2.2.1.6). Catalysed by acetolactate synthase I/II/III large subunit: ilvB; acetolactate synthase I/III small subunit: ilvH.
7. (S)-2-Aceto-2-hydroxybutanoate <=> (R)-3-Hydroxy-3-methyl-2-oxopentanoate (R05069, EC 1.1.1.86). Catalysed by ketol-acid reductoisomerase: ilvC.
8. (R)-3-Hydroxy-3-methyl-2-oxopentanoate <=> (R)-2,3-Dihydroxy-3-methylpentanoate. (R)-2,3-Dihydroxy-3-methylpentanoate + NADP+ <=> (R)-3-Hydroxy-3-methyl-2-oxopentanoate + NADPH + H+ (R05068, EC 1.1.1.86). Catalysed by ketol-acid reductoisomerase: ilvC.
9. (R)-2,3-Dihydroxy-3-methylpentanoate => (S)-3-Methyl-2-oxopentanoic acid. (R)-2,3-Dihydroxy-3-methylpentanoate <=> (S)-3-Methyl-2-oxopentanoic acid + H2O (R05070, EC 4.2.1.9). Catalysed by dihydroxy-acid dehydratase: ilvD.
10. (S)-3-Methyl-2-oxopentanoic acid => L-Isoleucine. L-Isoleucine + 2-Oxoglutarate <=> (S)-3-Methyl-2-oxopentanoic acid + L-Glutamate (R02199, EC 2.6.1.42). Catalysed by branched-chain amino acid aminotransferase: ilvE1, ilvE2.

Leucine biosynthesis, 2-oxoisovalerate => 2-oxoisocaproate (module M00432, complete in this genome)
1. 3-Methyl-2-oxobutanoic acid + Acetyl-CoA => alpha-Isopropylmalate. alpha-Isopropylmalate + CoA <=> Acetyl-CoA + 3-Methyl-2-oxobutanoic acid + H2O (R01213, EC 2.3.3.13). Catalysed by 2-isopropylmalate synthase: Tph_c19800, leuA2 (Tph_c19840).
2. alpha-Isopropylmalate <=> (2R,3S)-3-Isopropylmalate. alpha-Isopropylmalate <=> 2-Isopropylmaleate + H2O (R03968, EC 4.2.1.33). Catalysed by 3-isopropylmalate/(R)-2-methylmalate dehydratase large subunit: leuC2 (Tph_c19830), leuC1 (Tph_c09010); 3-isopropylmalate/(R)-2-methylmalate dehydratase small subunit: leuD2 (Tph_c19820), leuD1 (Tph_c09020). Then: (2R,3S)-3-Isopropylmalate <=> 2-Isopropylmaleate + H2O (R04001, EC 4.2.1.33). Catalysed by 3-isopropylmalate/(R)-2-methylmalate dehydratase large subunit: leuC2, leuC1; 3-isopropylmalate/(R)-2-methylmalate dehydratase small subunit: leuD2, leuD1.
3. (2R,3S)-3-Isopropylmalate => 4-Methyl-2-oxopentanoate. (2R,3S)-3-Isopropylmalate + NAD+ <=> (2S)-2-Isopropyl-3-oxosuccinate + NADH + H+ (R04426, EC 1.1.1.85). Catalysed by 3-isopropylmalate dehydrogenase: leuB2 (Tph_c19810). Then: 4-Methyl-2-oxopentanoate + CO2 <=> (2S)-2-Isopropyl-3-oxosuccinate (R01652). Non-enzymatic.

Isoleucine biosynthesis, pyruvate => 2-oxobutanoate (module M00535, partly present)
1. Pyruvate => (R)-2-Methylmalate. Reaction R07399. No gene is listed for this step.
2. (R)-2-Methylmalate => 2-Methylmaleate. (R)-2-Methylmalate <=> 2-Methylmaleate + H2O (R03896, EC 4.2.1.35). Catalysed by 3-isopropylmalate/(R)-2-methylmalate dehydratase large subunit: leuC2, leuC1; 3-isopropylmalate/(R)-2-methylmalate dehydratase small subunit: leuD2, leuD1.
3. 2-Methylmaleate => D-erythro-3-Methylmalate. 2-Methylmaleate + H2O <=> D-erythro-3-Methylmalate (R03898, EC 4.2.1.35). Catalysed by 3-isopropylmalate/(R)-2-methylmalate dehydratase large subunit: leuC2, leuC1; 3-isopropylmalate/(R)-2-methylmalate dehydratase small subunit: leuD2, leuD1.
4. D-erythro-3-Methylmalate => 2-Oxobutanoate. 2-Oxobutanoate + CO2 + NADH + H+ <=> D-erythro-3-Methylmalate + NAD+ (R00994, EC 1.1.1.85). Catalysed by 3-isopropylmalate dehydrogenase: leuB2.

Further reactions
3-Methyl-2-oxobutanoic acid => L-Valine. L-Valine + H2O + NAD+ <=> 3-Methyl-2-oxobutanoic acid + Ammonia + NADH + H+ (R01434, EC 1.4.1.9). Catalysed by leucine dehydrogenase: ldh (Tph_c04750).
(S)-3-Methyl-2-oxopentanoic acid => L-Isoleucine. L-Isoleucine + NAD+ + H2O <=> (S)-3-Methyl-2-oxopentanoic acid + Ammonia + NADH + H+ (R02196, EC 1.4.1.9). Catalysed by leucine dehydrogenase: ldh.
L-Leucine <=> 4-Methyl-2-oxopentanoate. L-Leucine + H2O + NAD+ <=> 4-Methyl-2-oxopentanoate + Ammonia + NADH + H+ (R01088, EC 1.4.1.9). Catalysed by leucine dehydrogenase: ldh.
L-Leucine <=> 4-Methyl-2-oxopentanoate. L-Leucine + 2-Oxoglutarate <=> 4-Methyl-2-oxopentanoate + L-Glutamate (R01090, EC 2.6.1.42). Catalysed by branched-chain amino acid aminotransferase: ilvE1, ilvE2.

Modules complete in this genome
Valine/isoleucine biosynthesis, pyruvate => valine / 2-oxobutanoate => isoleucine (M00019)
Leucine biosynthesis, 2-oxoisovalerate => 2-oxoisocaproate (M00432)
